Isopentenyl diphosphate biosynthesis via DXP pathway in Nocardia fluminea

Class: Isoprenoid biosynthesis. Proteins placed by automatic annotation (unreviewed entries).

Sub-pathway: isopentenyl diphosphate from 1-deoxy-D-xylulose 5-phosphate
Step 1 of 6: 1-deoxy-D-xylulose-5-phosphate reductoisomerase (EC 1.1.1.267). Genes: dxr (ATK86_5015, A0A2N3VG29)
  2-C-methyl-D-erythritol 4-phosphate + NADP(+) = 1-deoxy-D-xylulose 5-phosphate + NADPH + H(+) [RHEA:13717]
Step 2 of 6: 2-C-methyl-D-erythritol 4-phosphate cytidylyltransferase (EC 2.7.7.60). Genes: ispD (ATK86_2576, A0A2N3V9D5)
  2-C-methyl-D-erythritol 4-phosphate + CTP + H(+) = 4-CDP-2-C-methyl-D-erythritol + diphosphate [RHEA:13429]
Step 3 of 6: 4-(cytidine 5'-diphospho)-2-C-methyl-D-erythritol kinase (EC 2.7.1.148). Genes: ispE (ATK86_4111, A0A2N3VDI9)
  4-CDP-2-C-methyl-D-erythritol + ATP = 4-CDP-2-C-methyl-D-erythritol 2-phosphate + ADP + H(+) [RHEA:18437]
Step 4 of 6: 2-C-methyl-D-erythritol 2,4-cyclodiphosphate synthase (EC 4.6.1.12). Genes: ispF (ATK86_2575, A0A2N3V9A1)
  4-CDP-2-C-methyl-D-erythritol 2-phosphate = 2-C-methyl-D-erythritol 2,4-cyclic diphosphate + CMP [RHEA:23864]
Step 5 of 6: (E)-4-hydroxy-3-methylbut-2-enyl-diphosphate synthase (flavodoxin) (EC 1.17.7.3). Genes: ispG (ATK86_5017, A0A2N3VG63)
  (2E)-4-hydroxy-3-methylbut-2-enyl diphosphate + oxidized [flavodoxin] + H2O + 2 H(+) = 2-C-methyl-D-erythritol 2,4-cyclic diphosphate + reduced [flavodoxin] [RHEA:43604]
Step 6 of 6: 4-hydroxy-3-methylbut-2-enyl diphosphate reductase (EC 1.17.7.4). Genes: ispH (ATK86_4237, A0A2N3VDV3)
  dimethylallyl diphosphate + 2 oxidized [2Fe-2S]-[ferredoxin] + H2O = (2E)-4-hydroxy-3-methylbut-2-enyl diphosphate + 2 reduced [2Fe-2S]-[ferredoxin] + 2 H(+) [RHEA:24825]
  isopentenyl diphosphate + 2 oxidized [2Fe-2S]-[ferredoxin] + H2O = (2E)-4-hydroxy-3-methylbut-2-enyl diphosphate + 2 reduced [2Fe-2S]-[ferredoxin] + 2 H(+) [RHEA:24488]
